Organism: Beta vulgaris
Source: MapMan bin assignment (PLAZA 5.0)

Genes assigned to this bin (1):
- EL10Ac6g15400

MapMan bin: Chromatin organisation > nucleosome remodeling > ETL1 chromatin remodeling complex > ATPase component Etl1
Identifier: 12.4.6.1
Parent bin: Chromatin organisation > nucleosome remodeling > ETL1 chromatin remodeling complex
